Organism: Paenisporosarcina antarctica. Proteins placed by automatic annotation (unreviewed entries).

Sub-pathway: protein N(6)-(lipoyl)lysine from lipoate
Step 1 of 2: lipoate--protein ligase (EC 6.3.1.20). Genes: E2636_04565 (A0A4P6ZW65)
  L-lysyl-[lipoyl-carrier protein] + (R)-lipoate + ATP = N(6)-[(R)-lipoyl]-L-lysyl-[lipoyl-carrier protein] + AMP + diphosphate + H(+) [RHEA:49288]

Pathway: protein lipoylation via exogenous pathway (protein modification) in Paenisporosarcina antarctica.
